Organism: Pseudaminobacter soli (ex Li et al. 2025). Proteins placed by automatic annotation (unreviewed entries).

Sub-pathway: glycine from L-serine
Step 1 of 1: glycine hydroxymethyltransferase (EC 2.1.2.1). Genes: glyA (C7I85_18010, A0A2P7S8R1), glyA (C7I85_01900, A0A2P7SN80)
  (6R)-5,10-methylene-5,6,7,8-tetrahydrofolate + glycine + H2O = (6S)-5,6,7,8-tetrahydrofolate + L-serine [RHEA:15481]

Pathway: glycine biosynthesis (amino-acid biosynthesis) in Pseudaminobacter soli (ex Li et al. 2025).
